Pathway: Amino sugar and nucleotide sugar metabolism - Sesamum indicum (sesame)
KEGG pathway sind00520
Organism: Sesamum indicum (sesame) (Eukaryotes > Plants > Eudicots > Sesame family)
The steps and any description are KEGG's general ones. This genome's genes are matched to them by orthology.
Class: Metabolism > Glycan biosynthesis and metabolism

[UDP-GlcNAc biosynthesis, eukaryotes, Fru-6P => UDP-GlcNAc (module M00892, complete in this genome)]
1) D-Fructose 6-phosphate => D-Glucosamine 6-phosphate. L-Glutamine + D-Fructose 6-phosphate <=> L-Glutamate + D-Glucosamine 6-phosphate (R00768, EC 2.6.1.16). Catalysed by glutamine---fructose-6-phosphate transaminase (isomerizing): 105169380, 105172125.
2) D-Glucosamine 6-phosphate => N-Acetyl-D-glucosamine 6-phosphate. Acetyl-CoA + D-Glucosamine 6-phosphate <=> CoA + N-Acetyl-D-glucosamine 6-phosphate (R02058, EC 2.3.1.4). Catalysed by glucosamine-phosphate N-acetyltransferase: GNA1 (105174066).
3) N-Acetyl-D-glucosamine 6-phosphate <=> N-Acetyl-alpha-D-glucosamine 1-phosphate (R08193, EC 5.4.2.3). Catalysed by phosphoacetylglucosamine mutase: DRT101 (105155939).
4) N-Acetyl-alpha-D-glucosamine 1-phosphate => UDP-N-acetyl-alpha-D-glucosamine. UTP + N-Acetyl-alpha-D-glucosamine 1-phosphate <=> Diphosphate + UDP-N-acetyl-alpha-D-glucosamine (R00416, EC 2.7.7.23). Catalysed by UDP-N-acetylglucosamine/UDP-N-acetylgalactosamine diphosphorylase: GLCNAC1PUT1 (105175890).

[UDP-Glc biosynthesis, Glc => UDP-Glc (module M00549, complete in this genome)]
1) alpha-D-Glucose => alpha-D-Glucose 6-phosphate. ATP + alpha-D-Glucose <=> ADP + alpha-D-Glucose 6-phosphate (R01786, EC 2.7.1.1). Catalysed by hexokinase: 105157693, 105163645, 105163668, HXK3 (105166035), HKL3 (105177861), 105173552, 105170913.
2) alpha-D-Glucose 6-phosphate <=> D-Glucose 1-phosphate. D-Glucose 1-phosphate <=> alpha-D-Glucose 6-phosphate (R00959, EC 5.4.2.2). Catalysed by phosphoglucomutase: LOC105156218 (105156218), PGM (105179246).
3) D-Glucose 1-phosphate <=> UDP-glucose. UTP + D-Glucose 1-phosphate <=> Diphosphate + UDP-glucose (R00289, EC 2.7.7.64, 2.7.7.9). Catalysed by UTP--glucose-1-phosphate uridylyltransferase: 105168361, 105179334; UDP-sugar pyrophosphorylase: USP (105180105).

[UDP-Xyl/L-Ara biosynthesis, UDP-Glc => UDP-Xyl => UDP-L-Ala (module M00997, complete in this genome)]
1) UDP-glucose => UDP-glucuronate. UDP-glucose + H2O + 2 NAD+ <=> UDP-glucuronate + 2 NADH + 2 H+ (R00286, EC 1.1.1.22). Catalysed by UDPglucose 6-dehydrogenase: 105157968, 105167638, 105177312.
2) UDP-glucuronate => UDP-D-xylose. UDP-glucuronate <=> UDP-D-xylose + CO2 (R01384, EC 4.1.1.35). Catalysed by UDP-glucuronate decarboxylase: 105156486, 105161434, 105163124, 105165224, 105171535, 105174398, 105173665, 105173667, 105179814; UDP-apiose/xylose synthase: 105169967, 105170777.
3) UDP-D-xylose <=> UDP-L-arabinose. UDP-L-arabinose <=> UDP-D-xylose (R01473, EC 5.1.3.5). Catalysed by UDP-arabinose 4-epimerase: 105167431, 105175836, 105178576.

[GDP-Man biosynthesis, Man => GDP-Man (module M01015, complete in this genome)]
1) D-Mannose => D-Mannose 6-phosphate. ATP + D-Mannose <=> ADP + D-Mannose 6-phosphate (R01326, EC 2.7.1.1). Catalysed by hexokinase: 105157693, 105163645, 105163668, HXK3, HKL3, 105173552, 105170913.
2) D-Mannose 6-phosphate <=> D-Mannose 1-phosphate (R01818, EC 5.4.2.8). Catalysed by phosphomannomutase: PMM (105173180).
3) D-Mannose 1-phosphate <=> GDP-mannose. GTP + D-Mannose 1-phosphate <=> Diphosphate + GDP-mannose (R00885, EC 2.7.7.13). Catalysed by mannose-1-phosphate guanylyltransferase: 105157167, CYT1 (105160944), 105167128, 105168730, 105177180.

[UDP-L-Ara biosynthesis, L-Ala => UDP-L-Ala (module M00998, complete in this genome)]
1) L-Arabinose => beta-L-Arabinose 1-phosphate. ATP + L-Arabinose <=> ADP + beta-L-Arabinose 1-phosphate (R01754, EC 2.7.1.46). Catalysed by L-arabinokinase: 105164954, 105161628.
2) beta-L-Arabinose 1-phosphate <=> UDP-L-arabinose. UTP + beta-L-Arabinose 1-phosphate <=> Diphosphate + UDP-L-arabinose (R03077, EC 2.7.7.64). Catalysed by UDP-sugar pyrophosphorylase: USP.

[UDP-GlcA biosynthesis, myo-inositol => GlcA => UDP-GlcA (module M00994, complete in this genome)]
1) myo-Inositol => D-Glucuronate. myo-Inositol + Oxygen <=> D-Glucuronate + H2O (R01184, EC 1.13.99.1). Catalysed by inositol oxygenase: 105157705, 105161008, 105162022, 105162023, MIOX2 (105173576), 105173577.
2) D-Glucuronate => D-Glucuronate 1-phosphate. ATP + D-Glucuronate <=> ADP + D-Glucuronate 1-phosphate (R01476, EC 2.7.1.43). Catalysed by glucuronokinase: 105176311.
3) D-Glucuronate 1-phosphate <=> UDP-glucuronate. UTP + D-Glucuronate 1-phosphate <=> Diphosphate + UDP-glucuronate (R01381, EC 2.7.7.64). Catalysed by UDP-sugar pyrophosphorylase: USP.

[GDP-L-Fuc biosynthesis, L-Fuc => GDP-L-Fuc (module M01001, complete in this genome)]
1) L-Fucose => L-Fucose 1-phosphate. ATP + L-Fucose <=> ADP + L-Fucose 1-phosphate (R03161, EC 2.7.1.52). Catalysed by fucokinase / fucose-1-phosphate guanylyltransferase: FKGP (105173828).
2) L-Fucose 1-phosphate <=> GDP-L-fucose. GTP + L-Fucose 1-phosphate <=> Diphosphate + GDP-L-fucose (R01951, EC 2.7.7.30). Catalysed by fucokinase / fucose-1-phosphate guanylyltransferase: FKGP.

[Further reactions]
N-Acetyl-alpha-D-galactosamine 1-phosphate <=> UDP-N-acetyl-D-galactosamine. UTP + N-Acetyl-alpha-D-galactosamine 1-phosphate <=> Diphosphate + UDP-N-acetyl-D-galactosamine (R10183, EC 2.7.7.83). Catalysed by UDP-N-acetylglucosamine/UDP-N-acetylgalactosamine diphosphorylase: GLCNAC1PUT1.
D-Fructose 6-phosphate <=> D-Mannose 6-phosphate. D-Mannose 6-phosphate <=> D-Fructose 6-phosphate (R00772, EC 5.3.1.8). Catalysed by mannose-6-phosphate isomerase: 105177936, 105176157.
alpha-D-Galactose 1-phosphate <=> UDP-alpha-D-galactose. UDP-glucose + alpha-D-Galactose 1-phosphate <=> D-Glucose 1-phosphate + UDP-alpha-D-galactose (R00955, EC 2.7.7.12). Catalysed by UDPglucose--hexose-1-phosphate uridylyltransferase: 105167187.
UDP-glucuronate <=> UDP-D-galacturonate (R01385, EC 5.1.3.6). Catalysed by UDP-glucuronate 4-epimerase: 105155627, 105160575, 105164212, 105162880, GAE6 (105166528), 105171224, 105173354.
UDP-glucose <=> UDP-alpha-D-galactose (R00291, EC 5.1.3.2). Catalysed by UDP-glucose 4-epimerase: LOC105159167 (105159167), LOC105157539 (105157539), LOC105179153 (105179153).
Chitin => N-Acetyl-D-glucosamine. Chitin + H2O <=> N-Acetyl-D-glucosamine + Chitin (R01206, EC 3.2.1.14). Catalysed by chitinase: 105166378, 105160402, 105162303, 105166717, 105166719, 105173150, 105173593, 105171971, 105172091, 110012680, 110012681, 105158779.
D-Glucosamine => D-Glucosamine 6-phosphate. ATP + D-Glucosamine <=> ADP + D-Glucosamine 6-phosphate (R01961, EC 2.7.1.1). Catalysed by hexokinase: 105157693, 105163645, 105163668, HXK3, HKL3, 105173552, 105170913.
Chitin => Chitobiose. Chitin + H2O <=> Chitobiose + Chitin (R02334, EC 3.2.1.14). Catalysed by chitinase: 105166378, 105160402, 105162303, 105166717, 105166719, 105173150, 105173593, 105171971, 105172091, 110012680, 110012681, 105158779.
Chitobiose => N-Acetyl-D-glucosamine. Chitobiose + H2O <=> 2 N-Acetyl-D-glucosamine (R00022, EC 3.2.1.52). Catalysed by hexosaminidase: HEXO1 (105161032), HEXO3 (105161181), HEXO2 (105168405).
alpha-D-Glucose 6-phosphate <=> beta-D-Fructose 6-phosphate (R02740, EC 5.3.1.9). Catalysed by glucose-6-phosphate isomerase: PGI1 (105158994), 105166151.
alpha-D-Glucose 6-phosphate <=> D-Fructose 6-phosphate (R13199, EC 5.3.1.9). Catalysed by glucose-6-phosphate isomerase: PGI1, 105166151.
D-Glucose 1-phosphate <=> ADP-glucose. ATP + D-Glucose 1-phosphate <=> Diphosphate + ADP-glucose (R00948, EC 2.7.7.27). Catalysed by glucose-1-phosphate adenylyltransferase: 105166289, 105159253, ADG1 (105165538), 105168073, 105169655, 105175204, APS2 (105159017), APL1 (105171375).
UDP-glucose => UDP-6-sulfoquinovose. UDP-glucose + Sulfite <=> UDP-6-sulfoquinovose + H2O (R05775, EC 3.13.1.1). Catalysed by UDP-sulfoquinovose synthase: SQD1 (105176996).
UDP-glucuronate => UDP-apiose. UDP-glucuronate <=> UDP-apiose + CO2 (R01386). Catalysed by UDP-apiose/xylose synthase: 105169967, 105170777.
UDP-D-xylose => 1,4-beta-D-Xylan. UDP-D-xylose + 1,4-beta-D-Xylan <=> UDP + 1,4-beta-D-Xylan (R03928, EC 2.4.2.24). Catalysed by 1,4-beta-D-xylan synthase: CSLD5 (105163083).
1,4-beta-D-Xylan => D-Xylose. D-Xylose + 1,4-beta-D-Xylan <=> 1,4-beta-D-Xylan + H2O (R01433, EC 3.2.1.37). Catalysed by xylan 1,4-beta-xylosidase: 105169194, 105169195, 105172593.
UDP-L-arabinose <=> UDP-L-arabinofuranose (R09009, EC 5.4.99.30). Catalysed by reversibly glycosylated polypeptide / UDP-arabinopyranose mutase: 105156478, 105158045, 105158147, 105162341, 105168513, 105166899, 105167526, 105177543.
Arabinan => L-Arabinose. Arabinan + H2O <=> Arabinan + L-Arabinose (R01762, EC 3.2.1.55). Catalysed by alpha-L-arabinofuranosidase: 105155787, 105162819.
GDP-mannose <=> GDP-L-galactose (R00889, EC 5.1.3.18). Catalysed by GDP-D-mannose 3', 5'-epimerase: 105158417, 105171617.
GDP-mannose <=> GDP-L-gulose (R07672, EC 5.1.3.18). Catalysed by GDP-D-mannose 3', 5'-epimerase: 105158417, 105171617.
alpha-D-Galactose 1-phosphate <=> UDP-alpha-D-galactose. UTP + alpha-D-Galactose 1-phosphate <=> Diphosphate + UDP-alpha-D-galactose (R00502, EC 2.7.7.64). Catalysed by UDP-sugar pyrophosphorylase: USP.
1-Phospho-alpha-D-galacturonate => D-Galacturonate. ATP + D-Galacturonate <=> ADP + 1-Phospho-alpha-D-galacturonate (R01980, EC 2.7.1.44). Catalysed by galacturonokinase: GALAK (105173859).
UDP-D-galacturonate => Pectin. n UDP-D-galacturonate <=> n UDP + Pectin (R05191, EC 2.4.1.43). Catalysed by alpha-1,4-galacturonosyltransferase: 105158043, 105159259, GAUT6 (105163378), 105166110, 105168071, 105168508, 105167506, GAUT3 (105169862), GAUT10 (105172952), 105177568, 105170554, GAUT7 (105180014), 105175206, 105155300.
GDP-L-fucose <=> GDP-4-dehydro-6-deoxy-D-mannose. GDP-L-fucose + NADP+ <=> GDP-4-dehydro-6-deoxy-D-mannose + NADPH + H+ (R05692, EC 1.1.1.271). Catalysed by GDP-L-fucose synthase: 105155621.
D-Fructose => D-Fructose 6-phosphate. ATP + D-Fructose <=> ADP + D-Fructose 6-phosphate (R00760, EC 2.7.1.1, 2.7.1.4). Catalysed by hexokinase: 105157693, 105163645, 105163668, HXK3, HKL3, 105173552, 105170913; fructokinase: 105158746, 105177887, 105159571, 105179244, 105172020.
alpha-D-Xylose 1-phosphate <=> UDP-D-xylose. UTP + alpha-D-Xylose 1-phosphate <=> Diphosphate + UDP-D-xylose (R01471, EC 2.7.7.64). Catalysed by UDP-sugar pyrophosphorylase: USP.
N-Acetyl-D-galactosamine => N-Acetyl-alpha-D-galactosamine 1-phosphate. N-Acetyl-D-galactosamine + ATP <=> N-Acetyl-alpha-D-galactosamine 1-phosphate + ADP (R08967, EC 2.7.1.157). Catalysed by N-acetylgalactosamine kinase: 105156834, 105178872.

[Other genes on the map]
105155731: NADH--cytochrome b5 reductase 1 [K00326; EC 1.6.2.2]
105162714: NADH--cytochrome b5 reductase 1 [K00326; EC 1.6.2.2]
105166466: NADH-cytochrome b5 reductase-like protein isoform X1 [K00326; EC 1.6.2.2]
105165578: trifunctional UDP-glucose 4,6-dehydratase/UDP-4-keto-6-deoxy-D-glucose 3,5-epimerase/UDP-4-keto-L-rhamnose-reductase RHM2-like [K12450; EC 4.2.1.76]
105165479: trifunctional UDP-glucose 4,6-dehydratase/UDP-4-keto-6-deoxy-D-glucose 3,5-epimerase/UDP-4-keto-L-rhamnose-reductase RHM1 [K12450; EC 4.2.1.76]
105176910: trifunctional UDP-glucose 4,6-dehydratase/UDP-4-keto-6-deoxy-D-glucose 3,5-epimerase/UDP-4-keto-L-rhamnose-reductase RHM1-like [K12450; EC 4.2.1.76]
NRS/ER (105157346): bifunctional dTDP-4-dehydrorhamnose 3,5-epimerase/dTDP-4-dehydrorhamnose reductase [K12451; EC 5.1.3.-, 1.1.1.-]
105178138: GDP-mannose 4,6 dehydratase 1 [K01711; EC 4.2.1.47]

[Modules complete in this genome]
UDP-Glc biosynthesis, Glc => UDP-Glc (M00549)
UDP-GlcNAc biosynthesis, eukaryotes, Fru-6P => UDP-GlcNAc (M00892)
UDP-L-Ara biosynthesis, L-Ala => UDP-L-Ala (M00998)
UDP-Xyl/L-Ara biosynthesis, UDP-Glc => UDP-Xyl => UDP-L-Ala (M00997)
UDP-GlcA/GalA biosynthesis, UDP-Glc => UDP-GlcA => UDP-GalA (M00999)
UDP-GlcA biosynthesis, myo-inositol => GlcA => UDP-GlcA (M00994)
UDP-GlcNAc biosynthesis, GlcNAc => UDP-GlcNAc (M01003)
GDP-Man biosynthesis, Man => GDP-Man (M01015)
GDP-L-Fuc biosynthesis, L-Fuc => GDP-L-Fuc (M01001)
GDP-Man biosynthesis, Fru-6P => GDP-Man (M01000)
